Organism: Candidatus Nanopelagicus hibericus. Proteins placed by automatic annotation (unreviewed entries).

Sub-pathway: L-serine from 3-phospho-D-glycerate
Step 1 of 3: phosphoglycerate dehydrogenase (EC 1.1.1.95); 2-oxoglutarate reductase (EC 1.1.1.399). Genes: B1s21160_04425 (A0A249K9T7)
  (2R)-3-phosphoglycerate + NAD(+) = 3-phosphooxypyruvate + NADH + H(+) [RHEA:12641]
  (R)-2-hydroxyglutarate + NAD(+) = 2-oxoglutarate + NADH + H(+) [RHEA:49612]
Step 2 of 3: phosphoserine transaminase (EC 2.6.1.52). Genes: B1s21160_05480 (A0A249KAC4)
  O-phospho-L-serine + 2-oxoglutarate = 3-phosphooxypyruvate + L-glutamate [RHEA:14329]
  4-(phosphooxy)-L-threonine + 2-oxoglutarate = (R)-3-hydroxy-2-oxo-4-phosphooxybutanoate + L-glutamate [RHEA:16573]
Step 3 of 3: phosphoserine phosphatase (EC 3.1.3.3). Genes: B1s21160_03080 (A0A249K950)
  O-phospho-D-serine + H2O = D-serine + phosphate [RHEA:24873]
  O-phospho-L-serine + H2O = L-serine + phosphate [RHEA:21208]

Pathway: L-serine biosynthesis (amino-acid biosynthesis) in Candidatus Nanopelagicus hibericus.
